A KEGG organism pathway
Organism: Pseudomonas tensinigenes (Prokaryotes > Bacteria > other Gammaproteobacteria > Pseudomonas)
The steps and any description are KEGG's general ones. This genome's genes are matched to them by orthology.

Reactions:
* L-Tyrosine <=> 3-(4-Hydroxyphenyl)pyruvate. L-Tyrosine + 2-Oxoglutarate <=> 3-(4-Hydroxyphenyl)pyruvate + L-Glutamate (R00734, EC 2.6.1.1, 2.6.1.57, 2.6.1.9). Catalysed by aspartate aminotransferase: HU718_014645; aspartate aminotransferase: HU718_008730; histidinol-phosphate aminotransferase: hisC (HU718_005470), hisC (HU718_021935), HU718_026635; aromatic-amino-acid transaminase: HU718_010685.
* Prephenate => 3-(4-Hydroxyphenyl)pyruvate. Prephenate + NAD+ <=> 3-(4-Hydroxyphenyl)pyruvate + CO2 + NADH + H+ (R01728, EC 1.3.1.12). Catalysed by cyclohexadieny/prephenate dehydrogenase / 3-phosphoshikimate 1-carboxyvinyltransferase: HU718_021930.

This pathway is Novobiocin biosynthesis - Pseudomonas tensinigenes.
KEGG pathway ptz00401
Class: Metabolism > Biosynthesis of other secondary metabolites
